A KEGG organism pathway
Organism: Columba livia (rock pigeon) (Eukaryotes > Animals > Birds > other Neoaves)
Derived from the reference map by orthology, which does not show that the pathway is active here.

Interactions and regulation (reference wiring, genes placed by orthology):
- Key: -> activation, -| inhibition, => induced expression, =| repressed expression, --- binding, -+- dissociation, ..> indirect effect, -/- lost interaction, ... state change.
- GSK3B -| CCND1/CCND2/CCND3 (phosphorylation)
- the complex of RBL1 + E2F4/E2F5 + TFDP1/TFDP2 =| MYC
- MYC -| ZBTB17
- the complex of SMAD4 + SMAD2/SMAD3 =| MYC
- the complex of SMAD4 + SMAD2/SMAD3 => CDKN1A
- CDKN1A -| the complex of CDK6 + CCND1/CCND2/CCND3; CCNE1/CCNE2; CCNA1/CCNA2
- the complex of CDK6 + CCND1/CCND2/CCND3 -| RBL1/RBL2; RB1 (phosphorylation)
- RBL1/RBL2 -+- the complex of TFDP1/TFDP2 + E2F4/E2F5
- RB1 -+- the complex of TFDP1/TFDP2 + E2F1/E2F2/E2F3
- the complex of TFDP1/TFDP2 + E2F1/E2F2/E2F3 => CCNE1/CCNE2
- CCNE1/CCNE2 -| CDKN1B; RB1 (phosphorylation)
- CDKN1B --- the complex of CDK6 + CCND1/CCND2/CCND3
- CDKN1B -| CCNA1/CCNA2
- CCNA1/CCNA2 -| CDC6; RB1; E2F1/E2F2/E2F3; FZR1 (phosphorylation)
- TGFB2/TGFB3 -> SMAD2/SMAD3 (indirect effect)
- the complex of SKP1/CUL1/RBX1 + SKP2 -| CDKN1B; CDKN1A (ubiquitination)
- MDM2 -| RB1
- ATM/ATR -> CHEK1/CHEK2 (phosphorylation)
- CHEK1/CHEK2 -| CDC25A; CDC25B (phosphorylation)
- CDC25A -> CDK6; CDK1 (dephosphorylation)
- CDC25B -> CDK1 (dephosphorylation)
- TTK -> MAD1L1 (phosphorylation)
- MAD1L1 -> MAD2L1/MAD2L2
- CDKN2C -| the complex of CDK6 + CCND1/CCND2/CCND3
- GADD45B/GADD45G -> PCNA
- GADD45B/GADD45G -| CCNB1/CCNB2/CCNB3
- PCNA -| the complex of CDK6 + CCND1/CCND2/CCND3
- SFN -| CCNB1/CCNB2/CCNB3
- BUB1 --- BUB3
- YWHAZ group (YWHAZ, YWHAB, YWHAQ, YWHAE, YWHAH, YWHAG) --- CDC25B
- the complex of BUB1B + MAD2L1/MAD2L2 + BUB3 -| ANAPC1 group (ANAPC1, ANAPC2, CDC27, ANAPC4, ANAPC5, CDC16, ANAPC7, CDC23, ANAPC10, ANAPC11, ANAPC13, ANAPC15, ANAPC16)
- the complex of CDC20 + ANAPC1 group -| PTTG1 (ubiquitination)
- the complex of CDC20 + ANAPC1 group -> the complex of FZR1 + ANAPC1 group (indirect effect)
- the complex of FZR1 + ANAPC1 group -| PLK1 (ubiquitination)
- PLK1 -> CDC25B (phosphorylation)
- the complex of CDK7 + CCNH -> CDK1 (phosphorylation)
- the complex of CDK1 + CCNA1/CCNA2 phosphorylates RB1
- the complex of CDK1 + CCNB1/CCNB2/CCNB3 -> PLK1 (phosphorylation)
- the complex of SKP1/CUL1/RBX1 + SKP2 -| CCNE1/CCNE2 (ubiquitination)
- ABL1 --- RB1
- HDAC1/HDAC2 --- RB1
- WEE1/WEE2 -| CDK1 (phosphorylation)
- CDKN1A -| FBXO5 (indirect effect)
- the complex of FBXO5 + ANAPC1 group -| FZR1
- CDC14A/CDC14B -> the complex of FZR1 + ANAPC1 group (dephosphorylation)

Genes:
- ORC2 (102083445): origin recognition complex subunit 2 isoform X1 [K02604]
- CDK1 (102083762): cyclin-dependent kinase 1 [K02087; EC 2.7.11.22, 2.7.11.23]
- ANAPC4 (102084273): anaphase-promoting complex subunit 4 [K03351]
- WEE1 (102084508): wee1-like protein kinase [K06632; EC 2.7.11.1]
- CDC25A (102084553): M-phase inducer phosphatase 1 [K06645; EC 3.1.3.48]
- RB1 (102084576): retinoblastoma-associated protein [K06618]
- CCNB2 (102084928): G2/mitotic-specific cyclin-B2 [K21770]
- SKP2 (102084967): S-phase kinase-associated protein 2 isoform X1 [K03875]
- EP300 (102085000): histone acetyltransferase p300 [K04498; EC 2.3.1.48]
- MCM5 (102085083): DNA replication licensing factor MCM5 [K02209; EC 5.6.2.3]
- TGFB2 (102085196): transforming growth factor beta-2 [K13376]
- MDM2 (102085264): E3 ubiquitin-protein ligase Mdm2 isoform X2 [K06643; EC 2.3.2.27]
- PPP2CB (102085353): serine/threonine-protein phosphatase 2A catalytic subunit alpha isoform [K04382; EC 3.1.3.16]
- RAD21 (102085398): double-strand-break repair protein rad21 homolog [K06670]
- HDAC1 (102085406): histone deacetylase 1 [K06067; EC 3.5.1.98]
- ANAPC2 (102085414): anaphase-promoting complex subunit 2 [K03349]
- CDC14A (102085548): LOW QUALITY PROTEIN: dual specificity protein phosphatase CDC14A [K06639; EC 3.1.3.16, 3.1.3.48]
- ANAPC5 (102085604): anaphase-promoting complex subunit 5 [K03352]
- 102085722: transcriptional regulator ATRX [K10779]
- CDC45 (102085837): cell division control protein 45 homolog [K06628]
- ESCO2 (102085885): N-acetyltransferase ESCO2 [K11268; EC 2.3.1.-]
- SMAD2 (102085910): mothers against decapentaplegic homolog 2 isoform X1 [K04500]
- MYC (102085948): myc proto-oncogene protein [K04377]
- ATR (102085982): serine/threonine-protein kinase ATR [K06640; EC 2.7.11.1]
- ATM (102086207): serine-protein kinase ATM [K04728; EC 2.7.11.1]
- CCND1 (102086245): G1/S-specific cyclin-D1 [K04503]
- ORC1 (102086381): origin recognition complex subunit 1 [K02603]
- PCNA (102086478): proliferating cell nuclear antigen [K04802]
- E2F4 (102086623): transcription factor E2F4 [K04682]
- 102086631: aurora kinase [K11479; EC 2.7.11.1]
- ANAPC16 (102086692): LOW QUALITY PROTEIN: anaphase-promoting complex subunit 16 [K25229]
- ABL1 (102086741): LOW QUALITY PROTEIN: tyrosine-protein kinase ABL1 [K06619; EC 2.7.10.2]
- PPP2R5C (102086913): serine/threonine-protein phosphatase 2A 56 kDa regulatory subunit gamma isoform isoform X1 [K11584]
- MAD2L1BP (102087221): MAD2L1-binding protein [K26093]
- MCM2 (102087349): DNA replication licensing factor MCM2 [K02540; EC 5.6.2.3]
- CDC25B (102087487): LOW QUALITY PROTEIN: M-phase inducer phosphatase 2 [K05866; EC 3.1.3.48]
- GADD45B (102087532): growth arrest and DNA damage-inducible protein GADD45 beta [K04402]
- KNL1 (102087534): LOW QUALITY PROTEIN: kinetochore scaffold 1 [K11542]
- SMC1B (102087591): structural maintenance of chromosomes protein 1B isoform X1 [K06636]
- YWHAE (102088123): 14-3-3 protein epsilon isoform X1 [K06630]
- TGFB3 (102088125): transforming growth factor beta-3 [K13377]
- 102088146: aurora kinase [K11479; EC 2.7.11.1]
- CCNH (102088410): cyclin-H [K06634]
- HDAC8 (102088526): histone deacetylase 8 isoform X2 [K11405; EC 3.5.1.98]
- 102088592: serine/threonine-protein phosphatase 2A 65 kDa regulatory subunit [K03456]
- ORC5 (102088594): origin recognition complex subunit 5 isoform X3 [K02607]
- MEIOC (102088637): protein DBF4 homolog [K06629]
- NIPBL (102088821): nipped-B-like protein isoform X1 [K06672]
- ANAPC7 (102088851): anaphase-promoting complex subunit 7 [K03354]
- CCNB3 (102088890): G2/mitotic-specific cyclin-B3 isoform X2 [K21771]
- MCM3 (102089108): DNA replication licensing factor MCM3 [K02541; EC 5.6.2.3]
- CCNA1 (102089140): cyclin-A1 [K06627]
- PPP2R5A (102089360): serine/threonine-protein phosphatase 2A 56 kDa regulatory subunit alpha isoform [K11584]
- PLK1 (102089372): LOW QUALITY PROTEIN: serine/threonine-protein kinase PLK1 [K06631; EC 2.7.11.21]
- TTK (102089376): dual specificity protein kinase TTK [K08866; EC 2.7.12.1]
- CDC7 (102089475): cell division cycle 7-related protein kinase [K02214; EC 2.7.11.1]
- MCM6 (102089573): LOW QUALITY PROTEIN: DNA replication licensing factor MCM6 [K02542; EC 5.6.2.3]
- MAD1L1 (102089676): mitotic spindle assembly checkpoint protein MAD1 isoform X4 [K06679]
- E2F3 (102089870): transcription factor E2F3 isoform X3 [K06620]
- GADD45G (102090065): growth arrest and DNA damage-inducible protein GADD45 gamma [K04402]
- CDKN2C (102090072): cyclin-dependent kinase 4 inhibitor [K06622]
- CCND3 (102090134): LOW QUALITY PROTEIN: G1/S-specific cyclin-D3 [K10152]
- YWHAZ (102090450): 14-3-3 protein zeta/delta [K16197]
- ANAPC13 (102090639): anaphase-promoting complex subunit 13 [K12456]
- PDS5B (102090710): sister chromatid cohesion protein PDS5 homolog [K11267]
- PPP2R5E (102090722): serine/threonine-protein phosphatase 2A 56 kDa regulatory subunit epsilon isoform isoform X2 [K11584]
- CHEK2 (102090751): serine/threonine-protein kinase Chk2 isoform X1 [K06641; EC 2.7.11.1]
- ATRX (102090799): transcriptional regulator ATRX [K10779]
- MAD2L2 (102090805): mitotic spindle assembly checkpoint protein MAD2B [K13728]
- DDX11 (102090823): LOW QUALITY PROTEIN: ATP-dependent DNA helicase DDX11 [K11273; EC 5.6.2.7]
- GSK3B (102090893): glycogen synthase kinase-3 beta isoform X3 [K03083; EC 2.7.11.26]
- TFDP1 (102090955): transcription factor Dp-1 isoform X1 [K04683]
- CDT1 (102091025): DNA replication factor Cdt1 [K10727]
- BUB1 (102091159): mitotic checkpoint serine/threonine-protein kinase BUB1 isoform X1 [K02178; EC 2.7.11.1]
- MAD2L1 (102091219): mitotic spindle assembly checkpoint protein MAD2A [K02537]
- CCNE1 (102091343): G1/S-specific cyclin-E1 [K06626]
- CDK6 (102091430): cyclin-dependent kinase 6 [K02091; EC 2.7.11.22]
- ANAPC1 (102091514): anaphase-promoting complex subunit 1 [K03348]
- SGO1 (102091803): shugoshin 1 [K11580]
- STAG2 (102092168): cohesin subunit SA-2 isoform X1 [K06671]
- ORC3 (102092213): origin recognition complex subunit 3 isoform X1 [K02605]
- CDKN1B (102092237): cyclin-dependent kinase inhibitor 1B [K06624]
- E2F5 (102092520): transcription factor E2F5 [K04682]
- CDC20 (102092525): cell division cycle protein 20 homolog [K03363]
- MTBP (102092548): mdm2-binding protein [K26116]
- SMC3 (102092778): structural maintenance of chromosomes protein 3 [K06669]
- CDC16 (102092950): cell division cycle protein 16 homolog [K03353]
- CCND2 (102093196): G1/S-specific cyclin-D2 isoform X1 [K10151]
- STAG1 (102093247): cohesin subunit SA-1 isoform X2 [K06671]
- BUB3 (102093444): mitotic checkpoint protein BUB3 isoform X1 [K02180]
- FZR1 (102093465): fizzy-related protein homolog [K03364]
- TICRR (102093561): treslin [K26117]
- MAU2 (102093567): MAU2 chromatid cohesion factor homolog [K11266]
- CUL1 (102093584): cullin-1 [K03347]
- ANAPC11 (102093629): anaphase-promoting complex subunit 11 [K03358]
- ESCO1 (102093777): N-acetyltransferase ESCO1 [K11268; EC 2.3.1.-]
- PPP2CA (102093920): serine/threonine-protein phosphatase 2A catalytic subunit alpha isoform [K04382; EC 3.1.3.16]
- CCNA2 (102094005): cyclin-A2 [K06627]
- SKP1 (102094112): S-phase kinase-associated protein 1 [K03094]
- CHEK1 (102094428): LOW QUALITY PROTEIN: serine/threonine-protein kinase Chk1 [K02216; EC 2.7.11.1]
- WEE2 (102094628): wee1-like protein kinase 2 [K06632; EC 2.7.11.1]
- PDS5A (102094765): sister chromatid cohesion protein PDS5 homolog [K11267]
- DBF4 (102094778): protein DBF4 homolog [K06629]
- CCNE2 (102094830): G1/S-specific cyclin-E2 isoform X1 [K06626]
- E2F2 (102094947): transcription factor E2F2 [K09389]
- PPP2R5D (102094988): serine/threonine-protein phosphatase 2A 56 kDa regulatory subunit delta isoform [K11584]
- SMAD4 (102095020): LOW QUALITY PROTEIN: mothers against decapentaplegic homolog 4 [K04501]
- ORC6 (102095451): origin recognition complex subunit 6 [K02608]
- SMAD3 (102095468): LOW QUALITY PROTEIN: mothers against decapentaplegic homolog 3 [K23605]
- CDC27 (102095608): cell division cycle protein 27 homolog isoform X1 [K03350]
- 102095755: cohesin subunit SA-2 isoform X1 [K06671]
- RBX1 (102095842): E3 ubiquitin-protein ligase RBX1 isoform X2 [K03868; EC 2.3.2.32]
- FBXO5 (102095895): F-box only protein 5 [K10292]
- YWHAB (102095987): 14-3-3 protein beta/alpha [K16197]
- YWHAH (102096003): 14-3-3 protein eta [K16198]
- YWHAG (102096063): 14-3-3 protein gamma [K16198]
- HDAC2 (102096090): histone deacetylase 2 [K06067; EC 3.5.1.98]
- BUB1B (102096269): mitotic checkpoint serine/threonine-protein kinase BUB1 beta [K06637; EC 2.7.11.1]
- TRIP13 (102096384): pachytene checkpoint protein 2 homolog isoform X1 [K22399]
- E2F1 (102096538): LOW QUALITY PROTEIN: transcription factor E2F1 [K17454]
- CDC6 (102096648): cell division control protein 6 homolog [K02213]
- CDC23 (102096759): cell division cycle protein 23 homolog [K03355]
- CDKN1A (102096820): cyclin-dependent kinase inhibitor 1 [K06625]
- WAPL (102096870): wings apart-like protein homolog isoform X2 [K25163]
- ANAPC15 (102097033): anaphase-promoting complex subunit 15 [K25228]
- CREBBP (102097232): CREB-binding protein [K04498; EC 2.3.1.48]
- TFDP2 (102097340): transcription factor Dp-2 isoform X1 [K09392]
- ZBTB17 (102097597): LOW QUALITY PROTEIN: zinc finger and BTB domain-containing protein 17 [K10500]
- RBL1 (102097780): retinoblastoma-like protein 1 isoform X1 [K04681]
- SFN (102097806): 14-3-3 protein sigma [K06644]
- NDC80 (102097920): kinetochore protein NDC80 homolog [K11547]
- CDK7 (102097940): cyclin-dependent kinase 7 [K02202; EC 2.7.11.22, 2.7.11.23]
- CCNB1 (102098298): LOW QUALITY PROTEIN: G2/mitotic-specific cyclin-B1 [K05868]
- SMC1A (102098328): structural maintenance of chromosomes protein 1A [K06636]
- YWHAQ (102098352): 14-3-3 protein theta [K16197]
- ANAPC10 (102098392): anaphase-promoting complex subunit 10 [K03357]
- RBL2 (102098411): LOW QUALITY PROTEIN: retinoblastoma-like protein 2 [K16332]
- PTTG1 (102098654): securin [K06635]
- MCM4 (102098866): LOW QUALITY PROTEIN: DNA replication licensing factor mcm4 [K02212; EC 5.6.2.3]
- ORC4 (102098874): origin recognition complex subunit 4 [K02606]
- CDC14B (102098899): dual specificity protein phosphatase CDC14B [K06639; EC 3.1.3.16, 3.1.3.48]
- PRKDC (102099053): DNA-dependent protein kinase catalytic subunit isoform X1 [K06642; EC 2.7.11.1]

Name of this pathway: Cell cycle - Columba livia (rock pigeon)
KEGG pathway clv04110
Class: Cellular Processes > Cell growth and death

Mitotic cell cycle progression is accomplished through a reproducible sequence of events, DNA replication (S phase) and mitosis (M phase) separated temporally by gaps known as G1 and G2 phases. Cyclin-dependent kinases (CDKs) are key regulatory enzymes, each consisting of a catalytic CDK subunit and an activating cyclin subunit. CDKs regulate the cell's progression through the phases of the cell cycle by modulating the activity of key substrates. Downstream targets of CDKs include transcription factor E2F and its regulator Rb. Precise activation and inactivation of CDKs at specific points in the cell cycle are required for orderly cell division. Cyclin-CDK inhibitors (CKIs), such as p16Ink4a, p15Ink4b, p27Kip1, and p21Cip1, are involved in the negative regulation of CDK activities, thus providing a pathway through which the cell cycle is negatively regulated. Eukaryotic cells respond to DNA damage by activating signaling pathways that promote cell cycle arrest and DNA repair. In response to DNA damage, the checkpoint kinase ATM phosphorylates and activates Chk2, which in turn directly phosphorylates and activates p53 tumor suppressor protein. p53 and its transcriptional targets play an important role in both G1 and G2 checkpoints. ATR-Chk1-mediated protein degradation of Cdc25A protein phosphatase is also a mechanism conferring intra-S-phase checkpoint activation.

Related pathways:
- DNA replication; MAPK signaling pathway; Ubiquitin mediated proteolysis; Apoptosis
